Organism: Metallosphaera sedula DSM 5348, genome GCA_000016605.1 (Crenarchaeota); 10 of 16 orthologous groups of one pathway present.

- RpoA, DNA-directed RNA polymerase, alpha subunit/40 kD subunit (COG0202): Msed_2145 (ABP96284.1, 262 aa)
- RpoB, DNA-directed RNA polymerase, beta subunit/140 kD subunit (COG0085): Msed_0033 (ABP94210.1, 1124 aa)
- RpoC, DNA-directed RNA polymerase, beta' subunit/160 kD subunit (COG0086): Msed_0034 (ABP94211.1, 886 aa), Msed_0035 (ABP94212.1, 392 aa)
- RpoF, DNA-directed RNA polymerase, subunit F (COG1460): Msed_0062 (ABP94239.1, 112 aa)
- RpoZ, DNA-directed RNA polymerase, subunit K/omega (COG1758): Msed_1673 (ABP95828.1, 110 aa)
- RPB5, DNA-directed RNA polymerase, subunit H, RpoH/RPB5 (COG2012): Msed_0032 (ABP94209.1, 83 aa)
- RPB7, DNA-directed RNA polymerase, subunit E'/Rpb7 (COG1095): Msed_2241 (ABP96379.1, 176 aa)
- RPB9, DNA-directed RNA polymerase, subunit M/Transcription elongation factor TFIIS (COG1594): Msed_1860 (ABP96000.1, 110 aa), Msed_1955 (ABP96095.1, 101 aa)
- RPB11, DNA-directed RNA polymerase, subunit L/RPAC2 (COG1761): Msed_1862 (ABP96002.1, 90 aa)
- RPC10, DNA-directed RNA polymerase, subunit RPC12/RpoP, contains C4-type Zn-finger (COG1996): Msed_2211 (ABP96349.1, 49 aa)
Not found in this genome: RpoD (COG0568), RpoE (COG1595), RpoE (COG3343), RpoEps (COG5503), RpoN (COG1508), FliA (COG1191)

Pathway or system: RNA polymerase.
